Organism: Dioscorea dumetorum
Source: MapMan bin assignment (PLAZA 5.0)

Genes assigned to this bin (4):
DDU272G0254, DDU479G0306, DDU323G0036, DDU486G0023

MapMan bin: RNA biosynthesis > RNA polymerase II-dependent transcription > transcription initiation > TATA box-binding protein (TBP) regulation > NC2 regulator heterodimer > component alpha
Identifier: 15.3.3.6.1.1
Parent bin: RNA biosynthesis > RNA polymerase II-dependent transcription > transcription initiation > TATA box-binding protein (TBP) regulation > NC2 regulator heterodimer
